A KEGG organism pathway
Organism: Granulicella mallensis (Prokaryotes > Bacteria > Acidobacteriota > Granulicella)
Derived from the reference map by orthology, which does not show that the pathway is active here.

## Reactions
  L-Asparaginyl-tRNA(Asn) => L-Aspartyl-tRNA(Asn). L-Asparaginyl-tRNA(Asn) + L-Glutamate + Orthophosphate + ADP <=> L-Aspartyl-tRNA(Asn) + L-Glutamine + ATP + H2O (R04212, EC 6.3.5.6). Catalysed by aspartyl-tRNA(Asn)/glutamyl-tRNA(Gln) amidotransferase subunit A: AciX8_1442, AciX8_1443, AciX8_1445, AciX8_2313, AciX8_4522.
  Glutaminyl-tRNA => L-Glutamyl-tRNA(Gln). Glutaminyl-tRNA + L-Glutamate + Orthophosphate + ADP <=> L-Glutamyl-tRNA(Gln) + L-Glutamine + ATP + H2O (R03905, EC 6.3.5.7). Catalysed by aspartyl-tRNA(Asn)/glutamyl-tRNA(Gln) amidotransferase subunit A: AciX8_1442, AciX8_1443, AciX8_1445, AciX8_2313, AciX8_4522.
  L-Glutamate => L-Glutamyl-tRNA(Glu). tRNA(Glu) + L-Glutamate + ATP <=> L-Glutamyl-tRNA(Glu) + Diphosphate + AMP (R05578, EC 6.1.1.17). Catalysed by glutamyl-tRNA synthetase: AciX8_3915, AciX8_4509.

## Other genes on the map
  AciX8_R0002: tRNA-Ala [K14218]
  AciX8_R0007: tRNA-Ala [K14218]
  AciX8_R0027: tRNA-Ala [K14218]
  AciX8_R0016: tRNA-Arg [K14219]
  AciX8_R0022: tRNA-Arg [K14219]
  AciX8_R0026: tRNA-Arg [K14219]
  AciX8_R0046: tRNA-Arg [K14219]
  AciX8_R0037: tRNA-Asn [K14220]
  AciX8_R0020: tRNA-Asp [K14221]
  AciX8_R0040: tRNA-Cys [K14222]
  AciX8_R0048: tRNA-Cys [K14222]
  AciX8_R0045: tRNA-Gln [K14223]
  AciX8_R0053: tRNA-Gln [K14223]
  AciX8_R0031: tRNA-Glu [K14224]
  AciX8_R0036: tRNA-Glu [K14224]
  AciX8_R0041: tRNA-Glu [K14224]
  AciX8_R0013: tRNA-Gly [K14225]
  AciX8_R0028: tRNA-Gly [K14225]
  AciX8_R0039: tRNA-Gly [K14225]
  AciX8_R0023: tRNA-His [K14226]
  AciX8_R0006: tRNA-Ile [K14227]
  AciX8_R0001: tRNA-Leu [K14228]
  AciX8_R0033: tRNA-Leu [K14228]
  AciX8_R0043: tRNA-Leu [K14228]
  AciX8_R0044: tRNA-Leu [K14228]
  AciX8_R0025: tRNA-Lys [K14229]
  AciX8_R0042: tRNA-Lys [K14229]
  AciX8_R0021: tRNA-Met [K14230]
  AciX8_R0030: tRNA-Met [K14230]
  AciX8_R0052: tRNA-Met [K14230]
  AciX8_R0015: tRNA-Phe [K14231]
  AciX8_R0017: tRNA-Pro [K14232]
  AciX8_R0024: tRNA-Pro [K14232]
  AciX8_R0051: tRNA-Pro [K14232]
  AciX8_R0029: tRNA-Ser [K14233]
  AciX8_R0034: tRNA-Ser [K14233]
  AciX8_R0035: tRNA-Ser [K14233]
  AciX8_R0038: tRNA-Ser [K14233]
  AciX8_R0049: tRNA-Ser [K14233]
  AciX8_R0010: tRNA-Thr [K14234]
  AciX8_R0012: tRNA-Thr [K14234]
  AciX8_R0047: tRNA-Thr [K14234]
  AciX8_R0014: tRNA-Trp [K14235]
  AciX8_R0011: tRNA-Tyr [K14236]
  AciX8_R0004: tRNA-Val [K14237]
  AciX8_R0019: tRNA-Val [K14237]
  AciX8_R0050: tRNA-Val [K14237]
  AciX8_4129: glutamyl-tRNA(Gln) amidotransferase,
  AciX8_0441: glutamyl-tRNA(Gln) amidotransferase,
  AciX8_4130: glutamyl-tRNA(Gln) amidotransferase,

The pathway described above: Aminoacyl-tRNA biosynthesis - Granulicella mallensis
KEGG pathway gma00970
Class: Genetic Information Processing > Translation
